N(7)-methylguanine-tRNA biosynthesis in Staphylococcus pseudintermedius

Class: tRNA modification. Proteins placed by automatic annotation (unreviewed entries).

Member: tRNA (guanine(46)-N(7))-methyltransferase (EC 2.1.1.33). Genes: trmB (EGV54_07070, A0A2A4EMD3)
  guanosine(46) in tRNA + S-adenosyl-L-methionine = N(7)-methylguanosine(46) in tRNA + S-adenosyl-L-homocysteine [RHEA:42708]
